Glutathione biosynthesis in Thioalkalivibrio denitrificans

Class: Sulfur metabolism. Proteins placed by automatic annotation (unreviewed entries).

Sub-pathway: glutathione from L-cysteine and L-glutamate
Step 1 of 2: glutamate--cysteine ligase (EC 6.3.2.2). Genes: gshA (B1C78_15625, A0A1V3NAM4)
  L-cysteine + L-glutamate + ATP = gamma-L-glutamyl-L-cysteine + ADP + phosphate + H(+) [RHEA:13285]
Step 2 of 2: glutathione synthase (EC 6.3.2.3). Genes: gshB (B1C78_01685, A0A1V3NUI4)
  gamma-L-glutamyl-L-cysteine + glycine + ATP = glutathione + ADP + phosphate + H(+) [RHEA:13557]
